Shewanella oneidensis MR-1: enzymatic reactions outside pathways, EC 2.7

Source: SONE211586Cyc

Reactions:
- phosphoenolpyruvate + GDP + H+ => pyruvate + GTP (EC 2.7.1.40; RXN-14117)
   enzyme: pyruvate kinase II PykA, encoded by pykA (SO_2491); located in cytosol
- D-glycero-D-manno-heptose 7-phosphate + ATP <=> H+ + D-glycero-β-D-manno-heptose 1,7-bisphosphate + ADP (EC 2.7.1.167; RXN0-4341)
   enzyme: bifunctional heptose 7-phosphate kinase/heptose 1-phosphate adenyltransferase RfaE, encoded by rfaE (SO_3745); located in cytosol
- 2'-deoxyribose + ATP => 2-deoxy-D-ribose 5-phosphate + ADP + H+ (EC 2.7.1.15; RXN-14223)
   enzyme: ribokinase RbsK, encoded by rbsK (SO_0810); located in cytosol
- a D-hexose + ATP => D-hexose 6-phosphate + ADP + H+ (EC 2.7.1.1; HEXOKINASE-RXN)
   enzyme: D-hexose 6-phosphotransferase HexA, encoded by hexA (SO_1656); located in cytosol
- α-D-ribofuranose + ATP => α-D-ribose 5-phosphate + ADP + H+ (EC 2.7.1.15; RIBOKIN-RXN)
   enzyme: ribokinase RbsK, encoded by rbsK (SO_0810); located in cytosol
- a [protein]-L-histidine + ATP => a [protein]-N-phospho-L-histidine + ADP + H+ (EC 2.7.13.3; 2.7.13.3-RXN)
   enzyme: TMAO-responsive two component signal transduction system hybrid histidine kinase/response regulator TorS, encoded by torS (SO_1230); located in inner membrane
   enzyme: two component signal transduction system histidine kinase, encoded by SO_3894, SO_4488, SO_1417, SO_4638, SO_4648, SO_3688, SO_0352, SO_4622, SO_2543, SO_4427, SO_0621; located in inner membrane
   enzyme: chemotaxis signal transduction system histidine kinase CheA, encoded by cheA (SO_3207), cheA (SO_2121); located in cytosol
   enzyme: two component signal transduction system controlling flagellar biosynthesis histidine kinase with PAS sensory domain FlrB, encoded by flrB (SO_3231); located in inner membrane
   enzyme: two component signal transduction system hybrid histidine kinase/response regulator with DUF2222 and Hpt domains BarA, encoded by barA (SO_3457); located in inner membrane
   enzyme: two component signal transduction system histidine kinase with CHASE and PAS sensory domains, encoded by SO_0544; located in inner membrane
   enzyme: two component signal transduction system hybrid histidine kinase/response regulator with PAS sensory domain, encoded by SO_0859, SO_4002; located in inner membrane
   enzyme: two component signal transduction system controlling sortase system histidine kinase, encoded by SO_2192; located in inner membrane
   enzyme: two component signal transduction system controlling the osmosenstive K+ channel histidine kinase KdpD, encoded by kdpD (SO_0060); located in inner membrane
   enzyme: osmolarity-responsive two component signal transduction system histidine kinase EnvZ, encoded by envZ (SO_4634); located in inner membrane
   enzyme: two component signal transduction system hybrid histidine kinase, encoded by SO_3306; located in inner membrane
   enzyme: nitrate/nitrite-responsive two component signal transduction system histidine kinase NarQ, encoded by narQ (SO_3981); located in inner membrane
   enzyme: two component signal transduction system histidine kinase RstB, encoded by rstB (SO_3595); located in inner membrane
   enzyme: two component signal transduction system histidine kinase with GAF sensory domain YehU, encoded by yehU (SO_2822); located in inner membrane
   enzyme: thiosulfate/tetrathionate-responsive two component signal transduction system histidine kinase TtrS, encoded by ttrS (SO_4155); located in inner membrane
   enzyme: oxygen-responsive two component signal transduction system controlling redox affected systems histidine kinase PrrB, encoded by prrB (SO_4173); located in inner membrane
   enzyme: proline-responsive two component signal transduction system hybrid histidine kinase/resposne regulator PrlS, encoded by prlS (SO_2742); located in inner membrane
   enzyme: phosphate-responsive two component signal transduction system histidine kinase with PAS and DUF3329 domains PhoR, encoded by phoR (SO_1559); located in inner membrane
   enzyme: two component signal transduction system histidine kinase PhoQ, encoded by phoQ (SO_1945); located in inner membrane
   enzyme: nitrogen-responsive two component signal transduction system histidine kinase with PAS sensory domain GlnL, encoded by glnL (SO_4471); located in inner membrane
   enzyme: tungstate-responsive two component signal transduction system histidine kinase, encoded by SO_4717; located in inner membrane
   enzyme: periplasmic stress-responsive two component signal transduction system histidine kinase CpxA, encoded by cpxA (SO_4478); located in inner membrane
   enzyme: two component signal transduction system histidine kinase with Cache_1 and PAS sensory domains, encoded by SO_2889; located in inner membrane
   enzyme: two component signal transduction system hybrid histidine kinase/response regulator with Hpt domain, encoded by SO_2544; located in inner membrane
   enzyme: two component signal transduction system histidine kinase with PAS sensory domain, encoded by SO_2545; located in inner membrane
   enzyme: AI-3-responsive two component signal transduction system histidine kinase QseC, encoded by qseC (SO_2105); located in inner membrane
   enzyme: two component signal transduction system histidine kinase with GAF sensory domain, encoded by SO_3162; located in inner membrane
   enzyme: two component signal transduction system hybrid histidine kinase/response regulator, encoded by SO_4445; located in inner membrane
- H+ + 2-C-methyl-D-erythritol 4-phosphate + CTP <=> 4-(cytidine 5'-diphospho)-2-C-methyl-D-erythritol + diphosphate (EC 2.7.7.60; 2.7.7.60-RXN)
   enzyme: 2-C-methyl-D-erythritol 4-phosphate cytidylyltransferase IspD, encoded by ispD (SO_3438); located in cytosol
- H+ + D-glycero-β-D-manno-heptose 1-phosphate + ATP <=> ADP-D-glycero-β-D-manno-heptose + diphosphate (EC 2.7.7.70; RXN0-4342)
   enzyme: bifunctional heptose 7-phosphate kinase/heptose 1-phosphate adenyltransferase RfaE, encoded by rfaE (SO_3745); located in cytosol
- D-ribulose 5-phosphate + ATP <=> H+ + D-ribulose-1,5-bisphosphate + ADP (EC 2.7.1.19; PHOSPHORIBULOKINASE-RXN)
   enzyme: phosphoribulokinase, encoded by SO_0878; located in cytosol
- a single-stranded RNA + phosphate <=> a single-stranded RNA + a nucleoside diphosphate (EC 2.7.7.8; 2.7.7.8-RXN)
   enzyme: polyribonucleotide nucleotidyltransferase PnpA, encoded by pnpA (SO_1209); located in cytosol
- ATP + IDP <=> ITP + ADP (EC 2.7.4.6; RXN-14120)
   enzyme: nucleoside diphosphate kinase Ndk, encoded by ndk (SO_2274); located in cytosol
- a [glutamine-synthetase]-L-tyrosine + ATP <=> a [glutamine synthetase]-O4-(5'-adenylyl)-L-tyrosine + diphosphate (EC 2.7.7.42; GSADENYLATION-RXN)
   enzyme: adenylyltransferase ThiF, encoded by thiF (SO_2443); located in inner membrane
   enzyme: [glutamate-ammonia-ligase] adenylyltransferase GlnE, encoded by glnE (SO_3760); located in inner membrane
- a tRNA precursor + 2 CTP + ATP <=> a tRNA containing a 3' CCA end + 3 diphosphate (EC 2.7.7.72; TRNA-CYTIDYLYLTRANSFERASE-RXN)
   enzyme: tRNA nucleotidyltransferase Cca, encoded by cca (SO_1296); located in cytosol
- 4-amino-2-methyl-5-(phosphonooxymethyl)pyrimidine + ATP <=> 4-amino-2-methyl-5-(diphosphomethyl)pyrimidine + ADP (EC 2.7.4.7; PYRIMSYN3-RXN)
   enzyme: bifunctional hydroxy-(phospho)methylpyrimidine kinase/thiamine-phosphate pyrophosphorylase ThiDE, encoded by thiDE (SO_2444)
- D-glycerate + ATP => H+ + 3-phospho-D-glycerate + ADP (EC 2.7.1.31; GLY3KIN-RXN)
   enzyme: glycerate kinase GarK, encoded by garK (SO_1770); located in cytosol
- a single stranded DNA + n ribonucleoside triphosphate => ssDNA/pppN(pN)n-1 hybrid + n-1 diphosphate (EC 2.7.7; RXN0-5021)
   enzyme: DNA primase DnaG, encoded by dnaG (SO_1286); located in cytosol
- an apo-[VibB aryl-carrier protein] + coenzyme A <=> a holo-[VibB aryl-carrier protein] + adenosine 3',5'-bisphosphate + H+ (EC 2.7.8.7; RXN-10994)
   enzyme: holo-(acyl-carrier protein) synthase AcpS, encoded by acpS (SO_1352); located in cytosol
- ATP + a 1,2-diacyl-sn-glycerol => H+ + a phosphatidate + ADP (EC 2.7.1.107; DIACYLGLYKIN-RXN)
   enzyme: diacylglycerol kinase DgkA, encoded by dgkA (SO_2203); located in inner membrane
- ATP + dIDP <=> ADP + dITP (EC 2.7.4.6; RXN-14228)
   enzyme: nucleoside diphosphate kinase Ndk, encoded by ndk (SO_2274); located in cytosol
- roseoflavin + ATP => roseoflavin 5'-phosphate + ADP + H+ (EC 2.7.1.26; RXN-18510)
   enzyme: bifunctional flavokinase/FAD synthetase RibF, encoded by ribF (SO_3533); located in cytosol
- 1,6-anhydro-N-acetyl-β-muramate + ATP + H2O <=> H+ + N-acetyl-D-muramate 6-phosphate + ADP (EC 2.7.1.170; RXN0-4621)
   enzyme: anhydro-N-acetylmuramic acid kinase AnmK, encoded by anmK (SO_1313)
- an apo-[LYS2 L-2-aminoadipyl-carrier-protein] [cytosol] + coenzyme A [cytosol] <=> adenosine 3',5'-bisphosphate [cytosol] + a holo-[LYS2 L-2-aminoadipyl-carrier-protein] [cytosol] + H+ [cytosol] (EC 2.7.8.7; RXN-16759)
   enzyme: holo-(acyl-carrier protein) synthase AcpS, encoded by acpS (SO_1352); located in cytosol
- a PII protein + UTP <=> a uridylylated PII protein + diphosphate (EC 2.7.7.59; URITRANS-RXN)
   enzyme: protein-P-II uridylyltransferase GlnD, encoded by glnD (SO_1626); located in cytosol
- a purine ribonucleoside 5'-triphosphate + adenosylcobinamide => adenosyl-cobinamide phosphate + a purine ribonucleoside 5'-diphosphate + H+ (EC 2.7.1.156; 2.7.1.156-RXN)
   enzyme: bifunctional cobinamide kinase/cobinamide phosphate guanylyltransferase CobU, encoded by cobU (SO_1037); located in cytosol
- an [amino-group carrier protein]-C-terminal-γ-(L-glutamyl)-L-glutamate + ATP <=> an [amino-group carrier protein]-C-terminal-γ-(5-phospho-L-glutamyl)-L-glutamate + ADP (EC 2.7.2.8; RXN-15005)
   enzyme: acetylglutamate kinase, encoded by argB (SO_0276); located in cytosol
- a [protein]-(L-serine/L-threonine) + ATP <=> a [protein] (L-serine/L-threonine) phosphate + ADP + H+ (EC 2.7.11.21, 2.7.11.22, 2.7.11.13, 2.7.11.1, 2.7.11.17, 2.7.11.12; PROTEIN-KINASE-RXN)
   enzyme: serine/threonine protein kinase, encoded by SO_0497, SO_1461, SO_4016, SO_0579; located in cytosol
   enzyme: Ser/Thr protein kinase, encoded by SO_3973; located in cytosol
   enzyme: serine/threonine protein kinase RdoA, encoded by rdoA (SO_0332); located in cytosol
   enzyme: serine protein kinase PrkA, encoded by prkA (SO_2882); located in cytosol
- adenosylcobinamide + GTP => adenosyl-cobinamide phosphate + GDP + H+ (EC 2.7.1.156; RXN-14063)
   enzyme: bifunctional cobinamide kinase/cobinamide phosphate guanylyltransferase CobU, encoded by cobU (SO_1037); located in cytosol
- roseoflavin 5'-phosphate + ATP + H+ => roseoflavin adenine dinucleotide + diphosphate (EC 2.7.7.2; RXN-18511)
   enzyme: bifunctional flavokinase/FAD synthetase RibF, encoded by ribF (SO_3533); located in cytosol
- 4-(cytidine 5'-diphospho)-2-C-methyl-D-erythritol + ATP <=> H+ + 2-phospho-4-(cytidine 5'-diphospho)-2-C-methyl-D-erythritol + ADP (EC 2.7.1.148; 2.7.1.148-RXN)
   enzyme: 4-diphosphocytidyl-2C-methyl-D-erythritol kinase, encoded by ispE (SO_3836)
- ATP + 5-(2-hydroxyethyl)-4-methylthiazole => H+ + ADP + 4-methyl-5-(2-phosphonooxyethyl)thiazole (EC 2.7.1.50; THIAZOLSYN3-RXN)
   enzyme: hydroxyethylthiazole kinase-related protein YjeF, encoded by yjeF (SO_0598)
- a ribonucleic acid + phosphate <=> a ribonucleic acid + a nucleoside diphosphate (EC 2.7.7.56; TRNA-NUCLEOTIDYLTRANSFERASE-RXN)
   enzyme: ribonuclease PH Rph, encoded by rph (SO_4256); located in cytosol
- carbamate + ATP => carbamoyl phosphate + ADP (EC 2.7.2; RXN-14196)
   enzyme: carbamoyl-phosphate synthase large subunit CarB, encoded by carB (SO_1142)
   enzyme: carbamoyl-phosphate synthase small subunit CarA, encoded by carA (SO_1141); located in cytosol
- a nucleoside diphosphate + ATP <=> a nucleoside triphosphate + ADP (EC 2.7.4.6; NUCLEOSIDE-DIP-KIN-RXN)
   enzyme: nucleoside diphosphate kinase Ndk, encoded by ndk (SO_2274); located in cytosol
- an insertion sequence element IS30 <=> an insertion sequence IS30 with integrated transposon (EC 2.7.7; RXN0-5131)
   enzyme: ISSod1, transposase OrfA, encoded by SO_A0053, SO_A0065, SO_A0090, SO_A0025, SO_A0028, SO_A0038; located in cytosol
   enzyme: ISSod1, transposase OrfB, encoded by SO_A0054, SO_A0066, SO_A0091, SO_A0145, SO_A0024, SO_A0029, SO_A0037
   enzyme: ISSod8, transposase, encoded by SO_A0063, SO_A0085, SO_A0105
   enzyme: ISSod6, transposase, encoded by SO_A0162, SO_A0074, SO_A0097
   enzyme: ISSod9, transposase, encoded by SO_A0167, SO_A0016; located in cytosol
   enzyme: ISSod4, transposase, encoded by SO_A0083, SO_A0130, SO_A0144, SO_A0035; located in cytosol
   enzyme: ISSod3, transposase, encoded by SO_A0102, SO_A0136; located in cytosol
   enzyme: ISSod13, transposase, encoded by SO_A0119, SO_A0142, SO_A0151; located in cytosol
   enzyme: ISSod12, transposase, encoded by SO_A0120
   enzyme: transposase domain protein, encoded by SO_3972
- CTP + a 2,3,4-saturated 1,2-diacyl-sn-glycerol 3-phosphate + H+ => diphosphate + a CDP-2,3,4-saturated-diacylglycerol (EC 2.7.7.41; RXN0-5515)
   enzyme: phosphatidate cytidylyltransferase CdsA, encoded by cdsA (SO_1634); located in inner membrane
- 2 GTP <=> cyclic di-3',5'-guanylate + 2 diphosphate (EC 2.7.7.65; RXN0-5359)
   enzyme: diguanylate cyclase with PAS sensory domain, encoded by SO_2174; located in inner membrane
   enzyme: diguanylate cyclase with response regulator receiver modulation, encoded by SO_2127; located in cytosol
   enzyme: diguanylate cyclase, encoded by SO_1646, SO_2049, SO_3489, SO_0796, SO_4457, SO_2197, SO_4407, SO_1551, SO_0928, SO_1830; located in cytosol
   enzyme: bifunctional diguanylate cyclase / phosphodiesterase with PAS sensory domain, encoded by SO_0427; located in inner membrane
   enzyme: diguanylate cyclase/phosphodiesterase with PAS and LOV sensory domains and Chase small molecule binding site, encoded by SO_4657; located in inner membrane
   enzyme: diguanylate cyclase, encoded by SO_3859, SO_1480, SO_4425; located in inner membrane
   enzyme: bifunctional diguanylate cyclase/phosphodiesterase with PAS sensory domain, encoded by SO_3389, SO_3084, SO_4734; located in inner membrane
   enzyme: diguanylate cyclase with PAS and GAF sensory domains, encoded by SO_1055; located in inner membrane
   enzyme: bifunctional diguanylate cyclase with PAS sensory domains/diguanylate phosphodiesterase, encoded by SO_1500; located in inner membrane
   enzyme: diguanylate cyclase with PAS sensory domain, encoded by SO_1695, SO_0569; located in cytosol
   enzyme: bifunctional diguanylate cyclase/phosphodiesterase LasD-like protein, encoded by SO_4323; located in inner membrane
   enzyme: bifunctional diguanylate cyclase/phosphodiesterase with GAF sensory domain, encoded by SO_4324; located in inner membrane
   enzyme: two component signal transduction system response regulator with diguanylate cyclase/phosphodiesterase acitivity, encoded by SO_0545; located in inner membrane
   enzyme: bifunctional diguanylate cyclase/phosphodiesterase, encoded by SO_1255, SO_1208, SO_0555, SO_2507, SO_0628; located in inner membrane
   enzyme: bifunctional periplasmic substrate binding protein/cytoplasmic diguanylate cyclase, encoded by SO_2434, SO_0841, SO_3700; located in inner membrane
   enzyme: bifunctional diguanylate cyclase/phosphodiesterase with GAF and PAS sensory domains, encoded by SO_2498; located in inner membrane
   enzyme: nitrate/nitrite-responsive bifunctional diguanylate cyclase/phosphodiesterase with PAS sensory domain, encoded by SO_0141; located in inner membrane
   enzyme: multifunctional sensory protein/diguanylate cyclase/signalling protein with EAL domain, encoded by SO_0341; located in inner membrane
   enzyme: diguanylate cyclase-like protein MxdA, encoded by mxdA (SO_4180); located in cytosol
   enzyme: 7TM intracellular signalling protein with GGDEF domain, encoded by SO_4207, SO_1570; located in inner membrane
   enzyme: bifunctional diguanylate cyclase with PAS sensory domain/signalling protein with EAL domain, encoded by SO_4552; located in inner membrane
   enzyme: bifunctional diguanylate cyclase with GAF and PAS sensory domains/signalling protein with EAL domain, encoded by SO_2216; located in inner membrane
   enzyme: diguanylate cyclase with HAMP domain, encoded by SO_3334; located in inner membrane
   enzyme: diguanylate cyclase with GAF sensory domain, encoded by SO_3759; located in inner membrane
- phosphoenolpyruvate + an [HPr]-L-histidine => pyruvate + an [HPr protein]-Nπ-phospho-L-histidine (EC 2.7.3.9; 2.7.3.9-RXN)
   enzyme: phosphotransferase system (PTS) enzyme I PtsP, encoded by ptsP (SO_1332); located in inner membrane
   enzyme: phosphotransferase system (PTS) phosphoenolpyruvate-protein phosphotransferase PtsI, encoded by ptsI (SO_2237); located in cytosol
- a nucleoside triphosphate + a ribonucleic acid <=> diphosphate + a ribonucleic acid (EC 2.7.7.6; DNA-DIRECTED-RNA-POLYMERASE-RXN)
   enzyme: DNA-directed RNA polymerase omega subunit RpoZ, encoded by rpoZ (SO_0360); located in cytosol
   enzyme: DNA-directed RNA polymerase beta subunit RpoB, encoded by rpoB (SO_0224); located in cytosol
   enzyme: DNA-directed RNA polymerase beta' subunit RpoC, encoded by rpoC (SO_0225); located in cytosol
   enzyme: DNA-directed RNA polymerase alpha subunit RpoA, encoded by rpoA (SO_0256); located in cytosol
- UDP-N-acetyl-α-D-muramoyl-L-alanyl-γ-D-glutamyl-L-lysyl-D-alanyl-D-alanine + di-trans,octa-cis-undecaprenyl phosphate <=> undecaprenyl-diphospho-N-acetylmuramoyl-L-alanyl-γ-D-glutamyl-L-lysyl- D-alanyl-D-alanine + UMP (EC 2.7.8.13; RXN-8975)
   enzyme: phospho-N-acetylmuramoyl-pentapeptide- transferase MraY, encoded by mraY (SO_4222); located in inner membrane
- UDP-N-acetyl-α-D-muramoyl-L-alanyl-γ-D-glutamyl-L-lysyl-D-alanine + di-trans,octa-cis-undecaprenyl phosphate <=> undecaprenyl-diphospho-N-acetylmuramoyl-L-alanyl-γ-D-glutamyl-L-lysyl- D-alanine + UMP (EC 2.7.8.13; RXN-11347)
   enzyme: phospho-N-acetylmuramoyl-pentapeptide- transferase MraY, encoded by mraY (SO_4222); located in inner membrane
- phosphoenolpyruvate + dADP + H+ => pyruvate + dATP (EC 2.7.1.40; RXN-14192)
   enzyme: pyruvate kinase II PykA, encoded by pykA (SO_2491); located in cytosol
- 2-amino-6-[1-hydroxyethyl]-7-methyl-7,8-dihydropterin + ATP <=> [1-(2-amino-7-methyl-4-oxo-7,8-dihydro-3H-pteridin-6-yl)]ethyl diphosphate + AMP + H+ (EC 2.7.6.3; RXN-15733)
   enzyme: 2-amino-4-hydroxy-6- hydroxymethyldihydropteridine pyrophosphokinase FolK-like protein, encoded by SO_1292; located in cytosol
   enzyme: 2-amino-4-hydroxy-6- hydroxymethyldihydropteridine diphosphokinase, encoded by folK (SO_0871); located in cytosol
- uridine + GTP => H+ + UMP + GDP (EC 2.7.1.48; URKI-RXN)
   enzyme: uridine kinase Udk, encoded by udk (SO_2617); located in cytosol
- a 2'-deoxyribonucleoside 5'-triphosphate + a deoxyribonucleic acid => diphosphate + a deoxyribonucleic acid (EC 2.7.7.7; DNA-DIRECTED-DNA-POLYMERASE-RXN)
   enzyme: DNA polymerase III alpha subunit DnaE, encoded by dnaE (SO_1644); located in cytosol
   enzyme: DNA polymerase III delta' subunit HolB, encoded by holB (SO_2612); located in cytosol
   enzyme: DNA polymerase IV DinB, encoded by dinB (SO_1114); located in cytosol
   enzyme: DNA polymerase III psi subunit HolD, encoded by holD (SO_1159); located in inner membrane
   enzyme: DNA polymerase III chi subunit HolC, encoded by holC (SO_3423); located in cytosol
   enzyme: DNA polymerase III delta subunit HolA, encoded by holA (SO_1172)
   enzyme: DNA polymerase II PolB, encoded by polB (SO_1820); located in cytosol
   enzyme: DNA polymerase I PolA, encoded by polA (SO_4669); located in cytosol
   enzyme: DNA polymerase III beta subunit DnaN, encoded by dnaN (SO_0009); located in cytosol
   enzyme: DNA polymerase III gamma and tau subunits DnaX, encoded by dnaX (SO_2013); located in cytosol
   enzyme: DNA polymerase III epsilon subunit DnaQ, encoded by dnaQ (SO_2559); located in cytosol
- ATP + an mRNA <=> diphosphate + an mRNA (EC 2.7.7.19; POLYNUCLEOTIDE-ADENYLYLTRANSFERASE-RXN)
   enzyme: polyA polymerase PcnB, encoded by pcnB (SO_0872); located in cytosol
- phosphoenolpyruvate + dGDP + H+ => pyruvate + dGTP (EC 2.7.1.40; RXN-14207)
   enzyme: pyruvate kinase II PykA, encoded by pykA (SO_2491); located in cytosol
